Organism: Oryza glaberrima
Source: PlantRegMap (part 13 of 13)

Genes with the motif in their promoter, continued:
EPlOGLG00000018448, ORGLA05G0173900, ORGLA03G0143400, EPlOGLG00000023696, ORGLA12G0163100, ORGLA12G0202200, EPlOGLG00000036726, ORGLA07G0123700, ORGLA02G0127600, ORGLA09G0074800, ORGLA06G0170500, ORGLA06G0049600, ORGLA08G0143700, ORGLA02G0300200, ORGLA05G0126100, ORGLA08G0065000, ORGLA05G0223100, EPlOGLG00000034453, ORGLA02G0065500, EPlOGLG00000024487, EPlOGLG00000002304, ORGLA03G0068100, ORGLA11G0029000, ORGLA09G0150700, ORGLA12G0083600,
ORGLA06G0049400, ORGLA04G0255800, EPlOGLG00000018797, ORGLA04G0238200, EPlOGLG00000015939, ORGLA07G0152900, ORGLA03G0333600, EPlOGLG00000040220, EPlOGLG00000026976, ORGLA12G0093900, ORGLA01G0344100, ORGLA04G0182800, ORGLA09G0095200, ORGLA09G0019700, ORGLA06G0020200, EPlOGLG00000032313, EPlOGLG00000022584, ORGLA06G0200700, ORGLA04G0130900, ORGLA09G0151200, ORGLA06G0010500, ORGLA04G0129900, EPlOGLG00000016349, ORGLA03G0090900, ORGLA06G0290400,
EPlOGLG00000035507, EPlOGLG00000020979, ORGLA09G0009500, ORGLA01G0210800, EPlOGLG00000004979, ORGLA03G0279600, ORGLA01G0008000, ORGLA12G0145700, ORGLA12G0118000, ORGLA12G0021000, ORGLA09G0014900, ORGLA06G0167600, ORGLA06G0276700, ORGLA08G0121300, ORGLA02G0244100, ORGLA07G0092500, EPlOGLG00000025994, ORGLA02G0292900, ORGLA01G0376900, ORGLA01G0077900, ORGLA11G0063600, ORGLA02G0100400, ORGLA07G0138400, EPlOGLG00000039665, ORGLA12G0012000,
ORGLA01G0000500, EPlOGLG00000034340, ORGLA05G0094200, EPlOGLG00000037179, ORGLA09G0137900, ORGLA02G0216500, ORGLA01G0037000, ORGLA12G0205500, EPlOGLG00000041029, EPlOGLG00000036677, ORGLA07G0149700, EPlOGLG00000025272, ORGLA06G0190700, EPlOGLG00000023967, ORGLA05G0064500, ORGLA03G0324400, EPlOGLG00000025666, ORGLA07G0168000, ORGLA03G0174700, EPlOGLG00000025813, EPlOGLG00000033801, ORGLA09G0006900, ORGLA01G0206500, ORGLA11G0143000, ORGLA10G0130600,
ORGLA11G0068000, ORGLA06G0007400, ORGLA11G0039200, ORGLA06G0017300, ORGLA01G0062600, ORGLA02G0084600, ORGLA05G0086400, EPlOGLG00000019987, ORGLA05G0236900, EPlOGLG00000036064, ORGLA06G0172800, ORGLA12G0066600, ORGLA02G0212200, ORGLA08G0110000, ORGLA01G0343700, ORGLA01G0266500, ORGLA07G0121900, EPlOGLG00000025762, ORGLA01G0056100, ORGLA06G0187600, ORGLA04G0188300, ORGLA12G0044200, ORGLA01G0171100, EPlOGLG00000012875, ORGLA01G0322100,
ORGLA11G0019600, EPlOGLG00000038211, ORGLA02G0191300, ORGLA06G0298000, ORGLA04G0133100, ORGLA02G0055600, ORGLA11G0169300, EPlOGLG00000014045, ORGLA04G0011500, EPlOGLG00000029740, ORGLA03G0246400, ORGLA10G0130200, ORGLA10G0038100, ORGLA01G0153400, ORGLA01G0315300, ORGLA03G0244400, ORGLA04G0053400, ORGLA05G0078300, ORGLA04G0166000, ORGLA05G0112300, EPlOGLG00000035844, ORGLA09G0060500, ORGLA08G0166600, ORGLA02G0280600, ORGLA07G0259900,
ORGLA03G0348900, ORGLA07G0179200, ORGLA03G0066000, EPlOGLG00000004460, ORGLA06G0212500, EPlOGLG00000039958, EPlOGLG00000020113, ORGLA02G0258500, ORGLA01G0133500, ORGLA02G0083300, ORGLA04G0253100, ORGLA07G0143600, ORGLA05G0207400, EPlOGLG00000019472, EPlOGLG00000014193, ORGLA05G0226200, ORGLA03G0165700, ORGLA08G0181700, ORGLA06G0197100, ORGLA05G0079200, ORGLA02G0248500, ORGLA01G0087500, ORGLA11G0083200, ORGLA11G0055900, ORGLA01G0291500,
ORGLA11G0140100, ORGLA12G0059600, EPlOGLG00000032987, ORGLA03G0320400, EPlOGLG00000039866, ORGLA03G0296200, ORGLA08G0076500, EPlOGLG00000007736, ORGLA11G0030400, ORGLA07G0066300, ORGLA03G0217600, ORGLA03G0290300, EPlOGLG00000013234, ORGLA05G0030900, EPlOGLG00000020460, ORGLA03G0315300, ORGLA09G0013800, ORGLA10G0077400, ORGLA02G0177100, EPlOGLG00000010106, EPlOGLG00000011639, ORGLA08G0011200, EPlOGLG00000024319, EPlOGLG00000018485, EPlOGLG00000030019,
EPlOGLG00000016543, ORGLA05G0222900, ORGLA08G0106700, ORGLA04G0011400, ORGLA08G0154900, EPlOGLG00000023131, ORGLA01G0064500, ORGLA12G0044000, ORGLA03G0293900, EPlOGLG00000011189, ORGLA10G0020800, ORGLA05G0154400, ORGLA12G0149200, EPlOGLG00000034184, ORGLA02G0284000, ORGLA05G0136400, ORGLA06G0091000, ORGLA08G0201600, ORGLA06G0170300, EPlOGLG00000012723, ORGLA08G0007400, ORGLA12G0112500, EPlOGLG00000032495, ORGLA02G0277300, ORGLA01G0168400,
ORGLA06G0251400, ORGLA02G0063200, ORGLA12G0188700, ORGLA01G0068400, ORGLA06G0158000, ORGLA03G0358700, ORGLA08G0026500, ORGLA08G0029400, ORGLA12G0004100, ORGLA10G0067300, EPlOGLG00000015649, EPlOGLG00000018699, ORGLA05G0132400, EPlOGLG00000035832, ORGLA01G0319600, EPlOGLG00000031704, ORGLA08G0200000, ORGLA03G0352400, ORGLA08G0101700, ORGLA02G0226600, ORGLA08G0219300, ORGLA05G0079000, ORGLA09G0017500, EPlOGLG00000005281, ORGLA08G0149600,
EPlOGLG00000019939, ORGLA01G0047800, ORGLA11G0135000, ORGLA06G0283200, ORGLA08G0230800, ORGLA02G0077500, ORGLA05G0194800, ORGLA02G0166100, ORGLA07G0079900, ORGLA12G0103700, EPlOGLG00000035805, ORGLA10G0134700, ORGLA09G0032600, EPlOGLG00000035098, EPlOGLG00000003108, EPlOGLG00000031676, ORGLA06G0232000, EPlOGLG00000005464, ORGLA12G0135800, EPlOGLG00000008842, ORGLA10G0067600, ORGLA04G0041500, ORGLA05G0193000, ORGLA05G0023100, ORGLA02G0181800,
EPlOGLG00000032764, ORGLA08G0186800, EPlOGLG00000038261, ORGLA02G0073800, ORGLA01G0150700, ORGLA04G0099800, ORGLA05G0169400, ORGLA01G0392000, ORGLA02G0327800, ORGLA02G0040700, ORGLA07G0155000, ORGLA06G0281600, ORGLA08G0153800, EPlOGLG00000011937, ORGLA10G0099200, EPlOGLG00000034728, ORGLA01G0323800, ORGLA01G0124000, ORGLA07G0128100, ORGLA03G0043600, ORGLA02G0156700, ORGLA04G0247200, ORGLA03G0392900, ORGLA07G0117500, ORGLA10G0073900,
EPlOGLG00000033768, ORGLA09G0005500, ORGLA12G0153300, ORGLA06G0099400, ORGLA02G0226800, ORGLA01G0043100, EPlOGLG00000029801, EPlOGLG00000018838, ORGLA03G0344800, EPlOGLG00000014703, ORGLA08G0064700, ORGLA03G0009600, EPlOGLG00000027053, ORGLA04G0190300, ORGLA05G0113700, ORGLA07G0216800, ORGLA09G0108300, EPlOGLG00000015762, ORGLA08G0003300, EPlOGLG00000009040, ORGLA11G0010400, EPlOGLG00000019713, ORGLA02G0254200, ORGLA06G0063200, EPlOGLG00000020020,
ORGLA05G0207200, ORGLA04G0016600, ORGLA02G0115800, ORGLA01G0159900, ORGLA03G0363500, ORGLA07G0154500, EPlOGLG00000023578, ORGLA02G0016200, ORGLA03G0018600, ORGLA03G0415600, EPlOGLG00000023736, EPlOGLG00000018592, ORGLA04G0244500, ORGLA03G0162800, ORGLA12G0064200, ORGLA02G0215500, EPlOGLG00000001569, EPlOGLG00000014777, ORGLA03G0318500, ORGLA04G0029700, EPlOGLG00000001784, ORGLA01G0136900, EPlOGLG00000011568, ORGLA04G0007300, ORGLA02G0098100,
ORGLA01G0235100, ORGLA11G0074400, ORGLA11G0048000, ORGLA09G0060400, EPlOGLG00000018976, EPlOGLG00000034528, ORGLA10G0123500, ORGLA07G0122400, ORGLA11G0039500, ORGLA04G0067900, EPlOGLG00000031512, ORGLA02G0231600, EPlOGLG00000004437, ORGLA01G0096800, ORGLA02G0109500, EPlOGLG00000001263, EPlOGLG00000034462, ORGLA12G0126000, ORGLA03G0303000, ORGLA12G0080100, EPlOGLG00000010752, EPlOGLG00000039497, ORGLA07G0063000, ORGLA10G0087400, EPlOGLG00000031411,
ORGLA04G0085900, ORGLA08G0173400, ORGLA02G0213400, ORGLA06G0115400, ORGLA06G0099100, ORGLA07G0150300, ORGLA07G0091400, EPlOGLG00000009584, ORGLA10G0018800, ORGLA01G0316500, ORGLA01G0158200, EPlOGLG00000031706, EPlOGLG00000006491, ORGLA07G0019600, EPlOGLG00000022426, EPlOGLG00000037468, EPlOGLG00000024874, ORGLA01G0260700, ORGLA03G0156200, EPlOGLG00000018759, ORGLA05G0140500, ORGLA05G0019800, EPlOGLG00000019559, ORGLA02G0205200, EPlOGLG00000001820,
ORGLA05G0036900, ORGLA04G0205400, ORGLA09G0065700, EPlOGLG00000028482, ORGLA01G0140100, ORGLA05G0013200, ORGLA02G0080600, ORGLA03G0174200, ORGLA01G0081000, ORGLA10G0017600, ORGLA02G0160700, ORGLA04G0016700, ORGLA08G0091600, ORGLA03G0057300, ORGLA07G0123600, ORGLA07G0175100, ORGLA03G0095300, ORGLA06G0181700, ORGLA10G0099700, EPlOGLG00000040249, ORGLA06G0181800, EPlOGLG00000021339, ORGLA05G0020300, EPlOGLG00000020280, ORGLA10G0119300,
ORGLA04G0087200, ORGLA10G0135500, ORGLA03G0182300, ORGLA03G0072100, ORGLA04G0199700, EPlOGLG00000033382, ORGLA01G0317500, ORGLA03G0292500, EPlOGLG00000030651, ORGLA04G0130000, ORGLA02G0179400, ORGLA03G0040600, ORGLA05G0045200, ORGLA09G0160900, ORGLA05G0221600, ORGLA08G0163500, ORGLA02G0046300, EPlOGLG00000034526, ORGLA07G0200000, ORGLA11G0111500, ORGLA11G0057200, ORGLA08G0183400, EPlOGLG00000001996, ORGLA01G0100900, ORGLA07G0139500,
ORGLA01G0046500, ORGLA03G0366400, ORGLA07G0227300, EPlOGLG00000032600, ORGLA01G0085600, EPlOGLG00000032697, EPlOGLG00000040656, ORGLA07G0015200, EPlOGLG00000041003, ORGLA02G0033900, EPlOGLG00000025084, EPlOGLG00000017947, ORGLA02G0343500, ORGLA11G0159700, ORGLA12G0063100, ORGLA01G0145400, ORGLA09G0158400, ORGLA04G0230600, ORGLA01G0213700, ORGLA02G0122800, ORGLA06G0130000, ORGLA09G0171300, ORGLA08G0111700, ORGLA06G0088300, ORGLA03G0286300,
ORGLA03G0362100, ORGLA07G0257500, ORGLA05G0040800, ORGLA03G0247100, EPlOGLG00000020316, ORGLA09G0131700, ORGLA04G0131300, EPlOGLG00000032228, ORGLA03G0146400, ORGLA06G0195500, ORGLA06G0156100, ORGLA03G0386000, ORGLA01G0078900, EPlOGLG00000033928, ORGLA03G0335400, ORGLA05G0073900, ORGLA03G0348400, ORGLA05G0065700, ORGLA01G0207600, ORGLA03G0156900, ORGLA01G0341100, ORGLA10G0123100, ORGLA05G0049800, ORGLA06G0193200, ORGLA02G0124600,
ORGLA01G0276600, ORGLA04G0153800, ORGLA12G0076600, ORGLA09G0077200, ORGLA08G0138400, ORGLA07G0177500, EPlOGLG00000013872, ORGLA04G0147400, ORGLA07G0203900, ORGLA04G0021300, ORGLA08G0007200, ORGLA04G0058400, ORGLA03G0061600, ORGLA09G0182800, ORGLA11G0103700, EPlOGLG00000015955, EPlOGLG00000020226, ORGLA02G0324200, EPlOGLG00000032320, ORGLA01G0289000, ORGLA09G0156400, ORGLA09G0058700, EPlOGLG00000016191, EPlOGLG00000023604, ORGLA03G0365400,
ORGLA12G0026900, EPlOGLG00000022985, ORGLA03G0363300, ORGLA10G0081700, EPlOGLG00000019103, EPlOGLG00000006659, ORGLA11G0032300, ORGLA02G0299600, ORGLA11G0130600, ORGLA05G0230700, ORGLA08G0018000, EPlOGLG00000027042, ORGLA01G0348900, ORGLA01G0392800, ORGLA05G0168000, EPlOGLG00000004103, ORGLA09G0050900, ORGLA03G0221600, ORGLA05G0101700, ORGLA02G0068700, ORGLA02G0019700, EPlOGLG00000003262, ORGLA03G0237400, EPlOGLG00000019672, ORGLA01G0370400,
ORGLA09G0175200, EPlOGLG00000026801, ORGLA06G0165600, ORGLA12G0113600, ORGLA04G0096600, ORGLA06G0204300, ORGLA06G0205300, TOP6A, EPlOGLG00000015681, ORGLA03G0261600, EPlOGLG00000020205, ORGLA09G0137800, ORGLA01G0153800, ORGLA01G0378700, ORGLA05G0185700, ORGLA11G0197300, ORGLA01G0019500, ORGLA03G0270300, EPlOGLG00000027043, ORGLA05G0116200, ORGLA04G0234700, ORGLA06G0103100, ORGLA01G0295800, ORGLA12G0139900, ORGLA06G0059200,
ORGLA12G0159400, ORGLA07G0242900, ORGLA12G0203300, ORGLA04G0091400, ORGLA03G0346100, ORGLA03G0015000, ORGLA06G0109100, ORGLA06G0196100, ORGLA07G0098100, ORGLA11G0181600, ORGLA03G0261800, ORGLA03G0077900, ORGLA06G0033300, ORGLA01G0202200, EPlOGLG00000029935, ORGLA07G0024600, ORGLA06G0189100, ORGLA01G0372400, EPlOGLG00000028022, ORGLA06G0134700, ORGLA03G0003100, ORGLA08G0217300, ORGLA02G0154100, ORGLA08G0032900, ORGLA01G0332400,
ORGLA07G0149200, ORGLA06G0213900, EPlOGLG00000024493, EPlOGLG00000018839, EPlOGLG00000026965, ORGLA11G0217100, ORGLA01G0179700, ORGLA01G0239700, ORGLA05G0113600, ORGLA04G0235800, ORGLA06G0073900, ORGLA08G0076200, ORGLA03G0105300, ORGLA03G0084700, ORGLA07G0262900, EPlOGLG00000040995, EPlOGLG00000033537, ORGLA08G0116600, ORGLA06G0302100, ORGLA08G0133400, ORGLA05G0222500, EPlOGLG00000038206, ORGLA10G0095800, ORGLA01G0287900, ORGLA02G0278500,
Ogl12g0041P16_9, ORGLA09G0078100, ORGLA11G0138900, EPlOGLG00000021028, ORGLA03G0371900, ORGLA09G0134800, ORGLA05G0226900, ORGLA06G0054800, ORGLA05G0193800, EPlOGLG00000038507, EPlOGLG00000012793, ORGLA04G0027700, ORGLA11G0073200, ORGLA09G0118700, ORGLA06G0093100, ORGLA11G0207000, ORGLA02G0202100, ORGLA07G0160100, ORGLA01G0355300, ORGLA01G0216800, EPlOGLG00000032490, ORGLA06G0197000, ORGLA06G0224400, ORGLA05G0105100, ORGLA10G0133600,
ORGLA10G0119700, ORGLA03G0410700, ORGLA07G0148900, ORGLA11G0076500, ORGLA01G0023900, ORGLA04G0178600, ORGLA12G0198400, ORGLA06G0208900, ORGLA04G0038000, ORGLA06G0074500, EPlOGLG00000006615, ORGLA12G0147400, ORGLA03G0190000, EPlOGLG00000035865, ORGLA10G0095300, ORGLA01G0140500, ORGLA10G0054000, EPlOGLG00000040609, ORGLA09G0172800, ORGLA02G0043100, ORGLA08G0048900, EPlOGLG00000018377, EPlOGLG00000001951, ORGLA06G0240700, ORGLA06G0231300,
ORGLA01G0329500, ORGLA03G0233500, ORGLA04G0130700, ORGLA06G0148300, ORGLA01G0105100, ORGLA08G0108400, ORGLA02G0149200, ORGLA03G0315700, EPlOGLG00000025595, ORGLA04G0188500, ORGLA02G0026100, EPlOGLG00000032627, ORGLA09G0052900, ORGLA03G0309700, EPlOGLG00000001965, ORGLA01G0112100, ORGLA09G0041800, ORGLA09G0171100, ORGLA11G0005700, ORGLA10G0124600, ORGLA03G0147500, ORGLA07G0015900, ORGLA12G0037200, ORGLA03G0002800, EPlOGLG00000008822,
ORGLA08G0191300, EPlOGLG00000032271, ORGLA07G0120800, ORGLA03G0367800, ORGLA07G0128800, ORGLA02G0057200, ORGLA03G0401200, ORGLA01G0349800, rpl22, ORGLA08G0141000, ORGLA02G0360700, ORGLA09G0047600, ORGLA05G0161800, ORGLA12G0135100, EPlOGLG00000030088, ORGLA02G0222500, ORGLA05G0172400, ORGLA03G0081100, EPlOGLG00000040312, ORGLA04G0014500, EPlOGLG00000034217, EPlOGLG00000033995, ORGLA03G0045500, EPlOGLG00000022725, ORGLA09G0020100,
EPlOGLG00000005649, EPlOGLG00000007240, ORGLA10G0091600, ORGLA01G0271000, ORGLA04G0187100, ORGLA04G0127700, ORGLA12G0066900, EPlOGLG00000011970, EPlOGLG00000024780, ORGLA11G0006600, ORGLA06G0234500, EPlOGLG00000027800, ORGLA04G0074400, ORGLA07G0055600, ORGLA04G0130200, ORGLA04G0232300, EPlOGLG00000004275, ORGLA05G0048100, EPlOGLG00000001585, ORGLA07G0119700, ORGLA03G0347700, ORGLA06G0083100, ORGLA08G0218300, ORGLA03G0351800, ORGLA04G0049300,
EPlOGLG00000038663, ORGLA07G0101500, EPlOGLG00000016214, EPlOGLG00000028645, ORGLA11G0069400, ORGLA12G0006300, ORGLA08G0216200, EPlOGLG00000024496, ORGLA01G0209000, ORGLA05G0127500, ORGLA09G0144400, ORGLA12G0128300, ORGLA01G0327900, ORGLA02G0272800, ORGLA01G0124200, ORGLA11G0001700, EPlOGLG00000002909, ORGLA09G0068000, EPlOGLG00000031835, ORGLA01G0003800, ORGLA02G0289100, ORGLA01G0312100, ORGLA04G0155100, ORGLA01G0212000, ORGLA10G0034000,
ORGLA02G0346200, ORGLA07G0107600, ORGLA07G0264500, ORGLA04G0012300, ORGLA11G0138700, ORGLA08G0162200, ORGLA03G0070300, ORGLA10G0071500, EPlOGLG00000023942, ORGLA06G0215600, ORGLA06G0217100, EPlOGLG00000006448, ORGLA09G0031800, EPlOGLG00000019866, ORGLA03G0042200, ORGLA06G0053900, ORGLA06G0120400, ORGLA06G0195200, ORGLA03G0152400, ORGLA09G0064700, ORGLA03G0346500, ORGLA05G0083700, ORGLA02G0108800, ORGLA09G0051800, EPlOGLG00000003476,
ORGLA08G0064600, ORGLA12G0118200, ORGLA12G0033300, ORGLA08G0033500, ORGLA03G0101900, ORGLA12G0117300, ORGLA10G0128300, ORGLA12G0162300, ORGLA06G0142900, ORGLA04G0235600, ORGLA03G0222700, EPlOGLG00000021599, ORGLA03G0355600, ORGLA05G0008300, EPlOGLG00000031943, ORGLA05G0086200, ORGLA03G0036500, ORGLA10G0150300, ORGLA07G0007600, ORGLA01G0285600, ORGLA01G0205900, ORGLA12G0008100, ORGLA08G0151700, EPlOGLG00000024912, ORGLA08G0094000,
ORGLA07G0255800, ORGLA05G0051700, ORGLA06G0250200, ORGLA10G0083900, EPlOGLG00000034520, ORGLA07G0101300, EPlOGLG00000032568, EPlOGLG00000030083, EPlOGLG00000037593, ORGLA07G0231700, ORGLA01G0351200, ORGLA08G0121200, ORGLA02G0107000, ORGLA08G0087100, EPlOGLG00000032809, ORGLA12G0198800, ORGLA03G0293600, EPlOGLG00000037537, EPlOGLG00000009806, EPlOGLG00000005098, ORGLA04G0154400, EPlOGLG00000004344, ORGLA07G0009100, ORGLA06G0057500, ORGLA08G0066700,
ORGLA01G0401500, ORGLA02G0218700, ORGLA02G0206000, ORGLA06G0201800, ORGLA07G0215600, ORGLA07G0146100, ORGLA08G0004700, ORGLA07G0237600, ORGLA02G0119300, ORGLA02G0344900, EPlOGLG00000013911, ORGLA11G0054900, ORGLA03G0036200, EPlOGLG00000030729, EPlOGLG00000002289, EPlOGLG00000010051, ORGLA02G0191800, ORGLA11G0071500, EPlOGLG00000020971, EPlOGLG00000031812, ORGLA02G0309200, ORGLA02G0052700, ORGLA02G0320200, ORGLA08G0093100, ORGLA03G0381300,
ORGLA04G0156300, ORGLA05G0172700, ORGLA03G0212600, ORGLA01G0181700, ORGLA01G0110200, ORGLA04G0214600, ORGLA04G0084400, EPlOGLG00000038897, ORGLA05G0084800, EPlOGLG00000015013, ORGLA09G0156000, ORGLA02G0176900, ORGLA10G0130800, ORGLA08G0020100, ORGLA02G0120000, EPlOGLG00000010967, ORGLA02G0073600, EPlOGLG00000018669, EPlOGLG00000002157, EPlOGLG00000039380, ORGLA08G0150200, ORGLA07G0155900, ORGLA02G0076100, ORGLA02G0025100, ORGLA09G0023300,
ORGLA01G0160300, ORGLA03G0178900, EPlOGLG00000032205, EPlOGLG00000023861, ORGLA03G0155200, ORGLA04G0074300, ORGLA05G0140300, ORGLA05G0185800, ORGLA07G0199300, ORGLA11G0217300, ORGLA01G0115100, ORGLA05G0229900, ORGLA09G0004200, ORGLA05G0217300, EPlOGLG00000000854, ORGLA04G0096100, ORGLA04G0085600, ORGLA02G0251200, ORGLA11G0207600, ORGLA06G0227100, EPlOGLG00000019879, ORGLA02G0041800, ORGLA01G0281100, EPlOGLG00000034309, ORGLA02G0011800,
ORGLA03G0167500, ORGLA02G0006900, ORGLA02G0300300, ORGLA01G0161400, ORGLA08G0089600, ORGLA03G0293100, ORGLA05G0144200, ORGLA08G0147600, ORGLA01G0045800, ORGLA03G0338400, EPlOGLG00000040383, ORGLA08G0176500, ORGLA06G0182200, ORGLA10G0164600, ORGLA04G0103100, EPlOGLG00000040389, EPlOGLG00000004044, ORGLA05G0241500, ORGLA04G0176200, EPlOGLG00000016188, ORGLA12G0044100, ORGLA05G0057100, EPlOGLG00000034051, ORGLA07G0227100, ORGLA05G0155700,
ORGLA01G0187600, ORGLA06G0198100, EPlOGLG00000025278, EPlOGLG00000035849, EPlOGLG00000035590, ORGLA05G0121000, ORGLA02G0182400, ORGLA09G0006400, ORGLA05G0066800, ORGLA04G0153600, ORGLA10G0118600, ORGLA11G0009300, ORGLA04G0004900, EPlOGLG00000029582, ORGLA04G0219800, ORGLA07G0081500, ORGLA12G0069100, ORGLA02G0279000, ORGLA08G0133900, ORGLA01G0087400, ORGLA05G0185400, ORGLA10G0147000, EPlOGLG00000011307, ORGLA11G0067000, ORGLA04G0112100,
ORGLA10G0065500, EPlOGLG00000010979, EPlOGLG00000035582, ORGLA02G0337700, EPlOGLG00000033549, ORGLA05G0081600, ORGLA05G0096600, EPlOGLG00000032564, EPlOGLG00000038197, ORGLA03G0265300, ORGLA02G0303400, EPlOGLG00000007577, ORGLA10G0126900, ORGLA01G0346200, EPlOGLG00000020257, ORGLA02G0248700, EPlOGLG00000025136, ORGLA01G0016300, ORGLA01G0048000, ORGLA02G0212800, EPlOGLG00000016904, ORGLA04G0205700, ORGLA02G0354000, ORGLA10G0111900, ORGLA08G0219100,
EPlOGLG00000028552, EPlOGLG00000010172, ORGLA02G0210600, EPlOGLG00000024349, EPlOGLG00000032284, ORGLA02G0335200, ORGLA03G0349600, EPlOGLG00000014663, ORGLA02G0293100, ORGLA06G0108000, ORGLA08G0036700, EPlOGLG00000008506, EPlOGLG00000032206, ORGLA04G0105900, ORGLA06G0169200, ORGLA11G0026300, EPlOGLG00000030105, ORGLA03G0352800, ORGLA01G0236000, ORGLA11G0048800, ORGLA03G0046800, ORGLA09G0114100, EPlOGLG00000040973, ORGLA12G0072200, ORGLA06G0215700,
ORGLA02G0336500, ORGLA01G0317700, EPlOGLG00000032226, EPlOGLG00000020760, ORGLA07G0148800, EPlOGLG00000036141, ORGLA12G0116800, ORGLA01G0377000, ORGLA07G0233100, ORGLA04G0278400, ORGLA03G0191600, ORGLA05G0073500, ORGLA12G0170700, EPlOGLG00000004092, ORGLA07G0192600, ORGLA12G0112100, EPlOGLG00000029570, ORGLA01G0071300, ORGLA05G0213000, ORGLA09G0116000, EPlOGLG00000033678, ORGLA02G0226400, ORGLA07G0236000, ORGLA01G0184500, ORGLA09G0096400,
ORGLA03G0409000, EPlOGLG00000009933, ORGLA05G0005700, EPlOGLG00000032688, ORGLA03G0349000, ORGLA08G0227300, ORGLA11G0040100, EPlOGLG00000007098, ORGLA07G0143300, ORGLA11G0044400, ORGLA01G0145900, ORGLA08G0192700, EPlOGLG00000034398, ORGLA01G0024800, ORGLA01G0352400, EPlOGLG00000038880, ORGLA06G0148700, EPlOGLG00000003164, EPlOGLG00000033254, ORGLA02G0024900, ORGLA03G0257400, ORGLA01G0349900, ORGLA11G0183700, EPlOGLG00000023728, ORGLA04G0101000,
ORGLA09G0134300, EPlOGLG00000010367, ORGLA12G0172600, ORGLA12G0038900, ORGLA02G0023000, ORGLA06G0228800, ORGLA03G0057800, ORGLA07G0201600, ORGLA05G0115700, EPlOGLG00000023152, ORGLA03G0104900, ORGLA10G0047500, ORGLA11G0068800, ORGLA01G0328900, ORGLA08G0027200, ORGLA10G0084300, ORGLA12G0098800, ORGLA10G0065900, ORGLA06G0177100, ORGLA01G0054300, ORGLA05G0159400, ORGLA06G0210800, EPlOGLG00000040975, ORGLA06G0190000, ORGLA09G0165100,
EPlOGLG00000030818, ORGLA02G0314500, ORGLA11G0100900, ORGLA10G0061900, ORGLA05G0138200, ORGLA07G0081800, ORGLA12G0018000, EPlOGLG00000034134, EPlOGLG00000030051, ORGLA04G0132200, EPlOGLG00000020874, ORGLA07G0059700, ORGLA05G0163900, ORGLA05G0145500, EPlOGLG00000030430, ORGLA03G0012100, EPlOGLG00000004464, ORGLA03G0015900, ORGLA09G0020800, ORGLA04G0212800, ORGLA08G0229500, ORGLA09G0019000, EPlOGLG00000035846, EPlOGLG00000002111, ORGLA01G0362100,
ORGLA07G0222800, ORGLA03G0049200, ORGLA12G0132700, EPlOGLG00000019060, EPlOGLG00000014474, ORGLA04G0252300, ORGLA01G0299400, ORGLA11G0028700, ORGLA01G0273800, EPlOGLG00000025070, ORGLA07G0193800, ORGLA04G0046900, EPlOGLG00000017575, EPlOGLG00000037217, ORGLA02G0283500, ORGLA06G0188700, ORGLA11G0139200, ORGLA03G0035400, ORGLA05G0026400, ORGLA06G0018800, ORGLA12G0072700, EPlOGLG00000039622, ORGLA03G0351500, ORGLA08G0093600, ORGLA12G0091100,
ORGLA10G0080700, ORGLA03G0057700, ORGLA11G0048600, ORGLA06G0021500, ORGLA04G0251500, ORGLA02G0023300, ORGLA09G0119400, ORGLA05G0165000, ORGLA10G0098600, ORGLA09G0155500, ORGLA01G0384900, ORGLA01G0103700, ORGLA07G0244000, ORGLA05G0059400, ORGLA03G0350700, ORGLA05G0122600, ORGLA05G0028700, ORGLA08G0231400, ORGLA05G0123300, ORGLA06G0192900, ORGLA03G0387200, ORGLA04G0085700, ORGLA05G0216000, EPlOGLG00000038572, EPlOGLG00000035463,
ORGLA05G0077700, ORGLA06G0281400, ORGLA12G0088400, ORGLA08G0094700, ORGLA08G0103400, ORGLA06G0193100, ORGLA11G0213500, ORGLA10G0092400, ORGLA10G0037700, ORGLA10G0019800, EPlOGLG00000027096, ORGLA08G0169200, ORGLA11G0169100, ORGLA01G0282500, EPlOGLG00000001808, ORGLA12G0148000, ORGLA05G0211400, ORGLA07G0246400, EPlOGLG00000026967, EPlOGLG00000011444, ORGLA05G0042300, ORGLA12G0160100, ORGLA06G0177900, EPlOGLG00000016475, ORGLA04G0206600,
ORGLA03G0199600, ORGLA06G0049200, ORGLA03G0085100, ORGLA05G0115800, ORGLA06G0250500, ORGLA03G0299300, ORGLA05G0035500, EPlOGLG00000020199, ORGLA02G0341300, ORGLA07G0001300, ORGLA12G0123500, EPlOGLG00000040907, EPlOGLG00000001834, ORGLA01G0375900, EPlOGLG00000034171, EPlOGLG00000020330, ORGLA01G0023100, EPlOGLG00000020837, EPlOGLG00000010276, ORGLA09G0004600, EPlOGLG00000026111, ORGLA03G0113400, EPlOGLG00000041173, EPlOGLG00000008901, ORGLA03G0134700,
ORGLA09G0145300, EPlOGLG00000041028, ORGLA06G0179900, ORGLA07G0236700, ORGLA02G0032600, ORGLA08G0075100, ORGLA12G0139700, ORGLA01G0042800, EPlOGLG00000020081, ORGLA10G0162800, EPlOGLG00000037553, EPlOGLG00000018661, ORGLA08G0045500, EPlOGLG00000008741, ORGLA01G0363500, EPlOGLG00000001825, EPlOGLG00000003001, ORGLA06G0093600, ORGLA02G0069300, ORGLA02G0254900, ORGLA03G0103900, ORGLA02G0242200, ORGLA03G0052300, EPlOGLG00000010146, ORGLA07G0165000,
ORGLA09G0171600, ORGLA09G0059400, ORGLA09G0030600, ORGLA05G0087800, EPlOGLG00000016713, ORGLA03G0010700, EPlOGLG00000027979, EPlOGLG00000034996, ORGLA03G0346800, ORGLA07G0075000, EPlOGLG00000022852, ORGLA02G0178600, ORGLA03G0269100, ORGLA01G0255000, ORGLA06G0166100, ORGLA02G0080500, ORGLA08G0155500, EPlOGLG00000001963, ORGLA03G0107300, ORGLA02G0086400, ORGLA10G0032200, ORGLA02G0251000, ORGLA05G0233200, ORGLA10G0149900, ORGLA06G0232500,
EPlOGLG00000002530, ORGLA09G0128100, EPlOGLG00000011492, ORGLA02G0329900, ORGLA06G0093900, ORGLA07G0074400, EPlOGLG00000028475, ORGLA06G0172500, ORGLA01G0271400, ORGLA01G0116400, ORGLA03G0134400, ORGLA05G0105200, ORGLA04G0018700, ORGLA09G0075500, ORGLA03G0288000, ORGLA03G0299100, ORGLA11G0189200, ORGLA10G0101200, ORGLA04G0264900, ORGLA06G0003800, ORGLA07G0161800, ORGLA12G0133000, ORGLA12G0142700, ORGLA06G0166200, EPlOGLG00000015133,
EPlOGLG00000019926, EPlOGLG00000008539, ORGLA08G0202100, EPlOGLG00000028503, ORGLA02G0007100, ORGLA01G0096300, EPlOGLG00000004969, ORGLA01G0308800, ORGLA06G0185200, ORGLA12G0176300, ORGLA01G0029000, ORGLA03G0263400, ORGLA05G0007400, ORGLA07G0012000, ORGLA03G0102400, ORGLA10G0133300, ORGLA11G0198800, EPlOGLG00000007172, ORGLA02G0304900, ORGLA03G0153300, ORGLA03G0198900, ORGLA12G0039100, ORGLA04G0226900, ORGLA11G0114700, ORGLA11G0073500,
EPlOGLG00000030291, ORGLA10G0080600, ORGLA03G0318700, EPlOGLG00000019524, EPlOGLG00000031357, ORGLA08G0151300, ORGLA04G0102900, ORGLA10G0009700, ORGLA06G0111600, ORGLA01G0358800, ORGLA08G0180600, ORGLA08G0168500, ORGLA07G0099600, EPlOGLG00000018606, ORGLA02G0212600, ORGLA03G0116100, ORGLA03G0219700, ORGLA03G0072800, ORGLA03G0104700, ORGLA02G0011500, EPlOGLG00000036708, ORGLA01G0398900, EPlOGLG00000020059, ORGLA01G0160200, ORGLA12G0156900,
ORGLA12G0124500, ORGLA01G0204000, ORGLA01G0402800, ORGLA10G0128400, ORGLA03G0325400, ORGLA04G0040200, ORGLA02G0268700, ORGLA07G0050500, ORGLA05G0234100, ORGLA12G0154800, ORGLA02G0311800, EPlOGLG00000030799, ORGLA08G0030400, ORGLA01G0202000, ORGLA06G0084100, EPlOGLG00000023769, ORGLA04G0166400, ORGLA12G0192700, EPlOGLG00000000827, ORGLA05G0138300, ORGLA01G0140600, EPlOGLG00000026154, EPlOGLG00000035559, ORGLA06G0107800, ORGLA08G0057500,
ORGLA12G0002900, ORGLA10G0116000, ORGLA07G0032000, ORGLA01G0121800, ORGLA01G0093300, ORGLA04G0159200, ORGLA01G0042300, ORGLA02G0096500, EPlOGLG00000023920, ORGLA10G0021200, ORGLA08G0211200, ORGLA12G0104100, ORGLA01G0207200, ORGLA03G0158000, EPlOGLG00000024417, ORGLA02G0266400, ORGLA01G0237200, ORGLA01G0121700, ORGLA03G0262300, EPlOGLG00000031669, EPlOGLG00000002748, ORGLA04G0230200, ORGLA11G0158900, ORGLA03G0035900, ORGLA12G0173200,
ORGLA10G0033100, ORGLA07G0222900, ORGLA05G0033200, ORGLA08G0089900, ORGLA04G0135700, ORGLA09G0133900, ORGLA01G0233000, ORGLA03G0035100, ORGLA02G0071700, EPlOGLG00000007052, ORGLA07G0027400, ORGLA12G0207400, ORGLA01G0197800, ORGLA04G0177400, ORGLA07G0028700, ORGLA01G0260300, ORGLA05G0163600, ORGLA02G0174900, EPlOGLG00000037663, ORGLA01G0217300, ORGLA07G0007800, ORGLA02G0036700, ORGLA05G0186400, ORGLA05G0220800, EPlOGLG00000034083,
ORGLA06G0234600, EPlOGLG00000023000, ORGLA03G0264500, ORGLA11G0032700, EPlOGLG00000032412, ORGLA05G0010900, ORGLA10G0024800, ORGLA06G0294900, ORGLA10G0113200, ORGLA02G0067900, EPlOGLG00000033104, ORGLA07G0107000, ORGLA06G0026600, ORGLA08G0001800, ORGLA07G0106400, ORGLA11G0208600, EPlOGLG00000026500, EPlOGLG00000011577, ORGLA06G0038900, ORGLA02G0358900, ORGLA06G0091600, ORGLA07G0054800, ORGLA01G0036400, ORGLA09G0130000, EPlOGLG00000013450,
ORGLA03G0409900, EPlOGLG00000003179, ORGLA03G0146200, ORGLA11G0086600, ORGLA01G0102000, ORGLA08G0184300, EPlOGLG00000031715, EPlOGLG00000020532, EPlOGLG00000035817, ORGLA01G0233800, ORGLA06G0001300, ORGLA04G0223800, EPlOGLG00000037605, ORGLA09G0088300, ORGLA03G0391400, ORGLA02G0309600, EPlOGLG00000034969, ORGLA05G0011400, ORGLA03G0076100, ORGLA03G0246500, ORGLA10G0115700, ORGLA04G0088600, ORGLA03G0318800, EPlOGLG00000031713

Regulon: ORGLA08G0193700 targets
